# DNA damage response > base excision repair (BER) > DNA repair protein (XRCC1)

Organism: Arabidopsis thaliana
Source: MapMan bin assignment (MapMan store resource 532)

Genes assigned to this bin (1):
- ATXRCC1 (BRCT domain-containing DNA repair protein)

Identifier: 14.5.7
Parent bin: DNA damage response > base excision repair (BER)
